Organism: Schrenkiella parvula
Source: MapMan bin assignment (PLAZA 5.0)

Component psRPL1 (1):
Sp5g00070

Component psRPL12 (1):
Sp2g16890

Component psRPL13 (1):
Sp5g33720

Component psRPL15 (1):
Sp2g15160

Component psRPL17 (1):
Sp5g08190

Component psRPL18 (1):
Sp1g35300

Component psRPL19 (2):
Sp2g11990, Sp7g16600

Component psRPL24 (1):
Sp6g16570

Component psRPL27 (1):
Sp7g00970

Component psRPL28 (2):
Sp1g03290, Sp4g15790

Component psRPL29 (1):
Sp2g28320

Component psRPL31 (1):
Sp5g30490

Component psRPL34 (1):
Sp1g25010

Component psRPL3 (1):
Sp4g25160

Component psRPL35 (1):
Sp4g02990

Component psPSRP5 (1):
Sp5g05680

Component psPSRP6 (1):
Sp6g26380

Component psRPL4 (1):
Sp1g06070

Component psRPL5 (1):
Sp6g00830

Component psRPL6 (2):
SpUn0024_0100, Sp1g04040

Component psRPL9 (1):
Sp5g16320

Component psRPL10 or mtRPL10 (2):
Sp6g30510, Sp3g10560

Component psRPL11 (1):
Sp1g28010

MapMan bin: Protein biosynthesis > organelle machinery > plastidial ribosome > large ribosomal subunit proteome
Identifier: 17.7.2.1
Parent bin: Protein biosynthesis > organelle machinery > plastidial ribosome
Child terms with annotated genes: Protein biosynthesis > organelle machinery > plastidial ribosome > large ribosomal subunit proteome > component psRPL1 (1); Protein biosynthesis > organelle machinery > plastidial ribosome > large ribosomal subunit proteome > component psRPL12 (1); Protein biosynthesis > organelle machinery > plastidial ribosome > large ribosomal subunit proteome > component psRPL13 (1); Protein biosynthesis > organelle machinery > plastidial ribosome > large ribosomal subunit proteome > component psRPL15 (1); Protein biosynthesis > organelle machinery > plastidial ribosome > large ribosomal subunit proteome > component psRPL17 (1); Protein biosynthesis > organelle machinery > plastidial ribosome > large ribosomal subunit proteome > component psRPL18 (1); Protein biosynthesis > organelle machinery > plastidial ribosome > large ribosomal subunit proteome > component psRPL19 (2); Protein biosynthesis > organelle machinery > plastidial ribosome > large ribosomal subunit proteome > component psRPL24 (1); Protein biosynthesis > organelle machinery > plastidial ribosome > large ribosomal subunit proteome > component psRPL27 (1); Protein biosynthesis > organelle machinery > plastidial ribosome > large ribosomal subunit proteome > component psRPL28 (2); Protein biosynthesis > organelle machinery > plastidial ribosome > large ribosomal subunit proteome > component psRPL29 (1); Protein biosynthesis > organelle machinery > plastidial ribosome > large ribosomal subunit proteome > component psRPL31 (1); Protein biosynthesis > organelle machinery > plastidial ribosome > large ribosomal subunit proteome > component psRPL34 (1); Protein biosynthesis > organelle machinery > plastidial ribosome > large ribosomal subunit proteome > component psRPL3 (1); Protein biosynthesis > organelle machinery > plastidial ribosome > large ribosomal subunit proteome > component psRPL35 (1); Protein biosynthesis > organelle machinery > plastidial ribosome > large ribosomal subunit proteome > component psPSRP5 (1); Protein biosynthesis > organelle machinery > plastidial ribosome > large ribosomal subunit proteome > component psPSRP6 (1); Protein biosynthesis > organelle machinery > plastidial ribosome > large ribosomal subunit proteome > component psRPL4 (1); Protein biosynthesis > organelle machinery > plastidial ribosome > large ribosomal subunit proteome > component psRPL5 (1); Protein biosynthesis > organelle machinery > plastidial ribosome > large ribosomal subunit proteome > component psRPL6 (2); Protein biosynthesis > organelle machinery > plastidial ribosome > large ribosomal subunit proteome > component psRPL9 (1); Protein biosynthesis > organelle machinery > plastidial ribosome > large ribosomal subunit proteome > component psRPL10 or mtRPL10 (2); Protein biosynthesis > organelle machinery > plastidial ribosome > large ribosomal subunit proteome > component psRPL11 (1)
